A KEGG organism pathway
Organism: Gordonia rubripertincta (Prokaryotes > Bacteria > Actinomycetota > Gordonia)
Genes are placed on KEGG's reference pathway by orthology. The organism may not use every step.

[Reaction sequence 1 (genes listed for only part of it)]
Step 1: GTP => 2,5-Diamino-6-(5-phospho-D-ribosylamino)pyrimidin-4(3H)-one. GTP + 4 H2O <=> Formate + 2,5-Diamino-6-(5-phospho-D-ribosylamino)pyrimidin-4(3H)-one + 2 Orthophosphate (R00425, EC 3.5.4.25). Catalysed by 3,4-dihydroxy 2-butanone 4-phosphate synthase / GTP cyclohydrolase II: ribBA3 (GCWB2_13525), ribBA1 (GCWB2_08355).
Step 2: 2,5-Diamino-6-(5-phospho-D-ribosylamino)pyrimidin-4(3H)-one => 5-Amino-6-(5'-phosphoribosylamino)uracil. 2,5-Diamino-6-(5-phospho-D-ribosylamino)pyrimidin-4(3H)-one + H2O <=> 5-Amino-6-(5'-phosphoribosylamino)uracil + Ammonia (R03459, EC 3.5.4.26). Catalysed by diaminohydroxyphosphoribosylaminopyrimidine deaminase / 5-amino-6-(5-phosphoribosylamino)uracil reductase: ribD1 (GCWB2_13535).
Step 3: 5-Amino-6-(5'-phosphoribosylamino)uracil => 5-Amino-6-(5'-phospho-D-ribitylamino)uracil. 5-Amino-6-(5'-phospho-D-ribitylamino)uracil + NADP+ <=> 5-Amino-6-(5'-phosphoribosylamino)uracil + NADPH + H+ (R03458, EC 1.1.1.193). Catalysed by diaminohydroxyphosphoribosylaminopyrimidine deaminase / 5-amino-6-(5-phosphoribosylamino)uracil reductase: ribD1.
Step 4: 5-Amino-6-(5'-phospho-D-ribitylamino)uracil => 5-Amino-6-(1-D-ribitylamino)uracil. Reaction R07280. No gene is listed for this step.
Step 5: New starting compound: D-Ribulose 5-phosphate => L-3,4-Dihydroxybutan-2-one 4-phosphate. D-Ribulose 5-phosphate <=> L-3,4-Dihydroxybutan-2-one 4-phosphate + Formate (R07281, EC 4.1.99.12). Catalysed by 3,4-dihydroxy 2-butanone 4-phosphate synthase / GTP cyclohydrolase II: ribBA3, ribBA1.
Step 6: 5-Amino-6-(1-D-ribitylamino)uracil + L-3,4-Dihydroxybutan-2-one 4-phosphate => 6,7-Dimethyl-8-(D-ribityl)lumazine. 5-Amino-6-(1-D-ribitylamino)uracil + L-3,4-Dihydroxybutan-2-one 4-phosphate <=> 6,7-Dimethyl-8-(D-ribityl)lumazine + 2 H2O + Orthophosphate (R04457, EC 2.5.1.78). Catalysed by 6,7-dimethyl-8-ribityllumazine synthase: ribH (GCWB2_13520).
Step 7: 6,7-Dimethyl-8-(D-ribityl)lumazine => Riboflavin. 2 6,7-Dimethyl-8-(D-ribityl)lumazine <=> Riboflavin + 5-Amino-6-(1-D-ribitylamino)uracil (R00066, EC 2.5.1.9). Catalysed by riboflavin synthase: ribE (GCWB2_13530).
Step 8: Riboflavin => FMN. ATP + Riboflavin <=> ADP + FMN (R00549, EC 2.7.1.26). Catalysed by riboflavin kinase / FMN adenylyltransferase: ribF (GCWB2_14485).
Step 9: FMN => FAD. ATP + FMN <=> Diphosphate + FAD (R00161, EC 2.7.7.2). Catalysed by riboflavin kinase / FMN adenylyltransferase: ribF.

[Further reactions]
  Reduced FMN => Dimethylbenzimidazole. Reduced FMN + Oxygen <=> Dimethylbenzimidazole + D-Erythrose 4-phosphate + H2O (R09083, EC 1.13.11.79). Catalysed by 5,6-dimethylbenzimidazole synthase: GCWB2_14845.
  FMN => Reduced FMN. Reduced FMN + NADP+ <=> FMN + NADPH + H+ (R05706, EC 1.5.1.38). Catalysed by FMN reductase: GCWB2_18900.
  Prenol => Dimethylallyl phosphate. Prenol + ATP <=> Dimethylallyl phosphate + ADP (R12897, EC 2.7.1.-). Catalysed by hydroxyethylthiazole kinase: thiM (GCWB2_21580).

Name of this pathway: Riboflavin metabolism - Gordonia rubripertincta
KEGG pathway gru00740
Class: Metabolism > Metabolism of cofactors and vitamins
